Organism: Pedobacter africanus. Proteins placed by automatic annotation (unreviewed entries).

Member: tRNA-guanosine(34) preQ1 transglycosylase (EC 2.4.2.29). Genes: tgt (SAMN04488524_4266, A0A1W2E0M1)
  7-aminomethyl-7-carbaguanine + guanosine(34) in tRNA = 7-aminomethyl-7-carbaguanosine(34) in tRNA + guanine [RHEA:24104]
Member: S-adenosylmethionine:tRNA ribosyltransferase-isomerase (EC 2.4.99.17). Genes: queA (SAMN04488524_2903, A0A1W2CK95)
  7-aminomethyl-7-carbaguanosine(34) in tRNA + S-adenosyl-L-methionine = epoxyqueuosine(34) in tRNA + adenine + L-methionine + 2 H(+) [RHEA:32155]
Member: epoxyqueuosine reductase (EC 1.17.99.6). Genes: queG (SAMN04488524_3667, A0A1W2DDJ8)
  epoxyqueuosine(34) in tRNA + AH2 = queuosine(34) in tRNA + A + H2O [RHEA:32159]

Pathway: tRNA-queuosine biosynthesis (trna modification) in Pedobacter africanus.
